# Protein homeostasis > proteolysis > threonine-type peptidase activities > T3-class gamma-glutamyl transpeptidase (GGT)

Organism: Lolium perenne
Source: MapMan bin assignment (PLAZA 5.0)

Genes assigned to this bin (4):
V3.Lp_chr3_0G20108, V3.Lp_chr3_0G3174, V3.Lp_chr2_0G21916, V3.Lp_chr2_0G21920

Identifier: 19.4.4.1
Parent bin: Protein homeostasis > proteolysis > threonine-type peptidase activities
